KBase model GCF_001078055.1: Peptidoglycan biosynthesis
Organism: Rufibacter radiotolerans
5 reactions and 3 genes.
The model file names no subsystems; reactions are grouped by the subsystem or pathway that their identifiers have in BiGG, VMH, KEGG or MetaCyc, so a group may be only a fragment of its pathway.

1. Undecaprenyl-diphosphate phosphohydrolase, EC 3.6.1.27
   H2O + Bactoprenyl diphosphate -> Phosphate + 2 H+ + Undecaprenylphosphate  (cytosol)
   Genes: TH63_RS05935

2. UDPMurAc(oyl-L-Ala-D-gamma-Glu-L-Lys-D-Ala-D-Ala):undecaprenyl-phosphate phospho-N-acetylmuramoyl-pentapeptide-transferase, EC 2.7.8.13
   Undecaprenylphosphate + UDPMurAc(oyl-L-Ala-D-gamma-Glu-L-Lys-D-Ala-D-Ala) <-> UMP + MurAc(oyl-L-Ala-D-gamma-Glu-L-Lys-D-Ala-D-Ala)-diphospho- undecaprenol  (cytosol)
   Genes: TH63_RS10510

3. UDP-N-acetylmuramoyl-L-alanyl-gamma-D-glutamyl-meso-2,6-diaminopimeloyl-D-alanyl-D-alanine:undecaprenyl-phosphate phospho-N-acetylmuramoyl-pentapeptide-transferase, EC 2.7.8.13
   Undecaprenylphosphate + UDP-N-acetylmuramoyl-L-alanyl-D-glutamyl-6-carboxy-L-lysyl-D-alanyl- D-alanine <-> UMP + Undecaprenyl-diphospho-N-acetylmuramoyl-L-alanyl-D-glutamyl-meso-2-6-diaminopimeloyl-D-alanyl-D-alanine  (cytosol)
   Genes: TH63_RS10510

4. UDP-N-acetyl-D-glucosamine:undecaprenyl-diphospho-N-acetylmuramoyl-L-alanyl-gamma-D-glutamyl-meso-2,6-diaminopimeloyl-D-alanyl-D-alanine 4-beta-N-acetylglucosaminlytransferase, EC 2.4.1.227
   UDP-N-acetylglucosamine + Undecaprenyl-diphospho-N-acetylmuramoyl-L-alanyl-D-glutamyl-meso-2-6-diaminopimeloyl-D-alanyl-D-alanine <-> UDP + Undecaprenyl-diphospho-N-acetylmuramoyl--N-acetylglucosamine-L-ala-D-glu-meso-2-6-diaminopimeloyl-D-ala-D-ala  (cytosol)
   Genes: TH63_RS10495

5. UDP-N-acetyl-D-glucosamine:N-acetyl-alpha-D-muramyl(oyl-L-Ala-gamma-D-Glu-L-Lys-D-Ala-D-Ala)-diphosphoundecaprenol 4-beta-N-acetylglucosaminlytransferase, EC 2.4.1.227
   UDP-N-acetylglucosamine + MurAc(oyl-L-Ala-D-gamma-Glu-L-Lys-D-Ala-D-Ala)-diphospho- undecaprenol <-> UDP + Undecaprenyl-diphospho-N-acetylmuramoyl-(N-acetylglucosamine)-L-alanyl-gamma-D-glutamyl-L-lysyl-D-alanyl-D-alanine  (cytosol)
   Genes: TH63_RS10495